# Aminoacyl-tRNA biosynthesis - Gloeocapsopsis dulcis
KEGG pathway gdu00970
Organism: Gloeocapsopsis dulcis (Prokaryotes > Bacteria > Cyanobacteriota > Gloeocapsopsis)
Projected from a reference pathway through KEGG orthologs, so not all of it need apply to this organism.
Class: Genetic Information Processing > Translation

[Reactions]
* L-Tyrosine => L-Tyrosyl-tRNA(Tyr). ATP + L-Tyrosine + tRNA(Tyr) <=> AMP + Diphosphate + L-Tyrosyl-tRNA(Tyr) (R02918, EC 6.1.1.1). Catalysed by tyrosyl-tRNA synthetase: tyrS (P0S91_04135).
* L-Alanine => L-Alanyl-tRNA. ATP + L-Alanine + tRNA(Ala) <=> AMP + Diphosphate + L-Alanyl-tRNA (R03038, EC 6.1.1.7). Catalysed by alanyl-tRNA synthetase: alaS (P0S91_25025).
* L-Arginine => L-Arginyl-tRNA(Arg). ATP + L-Arginine + tRNA(Arg) <=> AMP + Diphosphate + L-Arginyl-tRNA(Arg) (R03646, EC 6.1.1.19). Catalysed by arginyl-tRNA synthetase: argS (P0S91_11090).
* L-Asparagine => L-Asparaginyl-tRNA(Asn). ATP + L-Asparagine + tRNA(Asn) <=> AMP + Diphosphate + L-Asparaginyl-tRNA(Asn) (R03648, EC 6.1.1.22). Catalysed by asparaginyl-tRNA synthetase: asnS (P0S91_14240).
* L-Asparaginyl-tRNA(Asn) => L-Aspartyl-tRNA(Asn). L-Asparaginyl-tRNA(Asn) + L-Glutamate + Orthophosphate + ADP <=> L-Aspartyl-tRNA(Asn) + L-Glutamine + ATP + H2O (R04212, EC 6.3.5.6). Catalysed by aspartyl-tRNA(Asn)/glutamyl-tRNA(Gln) amidotransferase subunit A: gatA (P0S91_11265), P0S91_05915; aspartyl-tRNA(Asn)/glutamyl-tRNA(Gln) amidotransferase subunit B: gatB (P0S91_24750); aspartyl-tRNA(Asn)/glutamyl-tRNA(Gln) amidotransferase subunit C: gatC (P0S91_15640).
* L-Cysteine => L-Cysteinyl-tRNA(Cys). ATP + L-Cysteine + tRNA(Cys) <=> AMP + Diphosphate + L-Cysteinyl-tRNA(Cys) (R03650, EC 6.1.1.16). Catalysed by cysteinyl-tRNA synthetase: cysS (P0S91_15035), cysS (P0S91_26000).
* Glutaminyl-tRNA => L-Glutamyl-tRNA(Gln). Glutaminyl-tRNA + L-Glutamate + Orthophosphate + ADP <=> L-Glutamyl-tRNA(Gln) + L-Glutamine + ATP + H2O (R03905, EC 6.3.5.7). Catalysed by aspartyl-tRNA(Asn)/glutamyl-tRNA(Gln) amidotransferase subunit A: gatA, P0S91_05915; aspartyl-tRNA(Asn)/glutamyl-tRNA(Gln) amidotransferase subunit B: gatB; aspartyl-tRNA(Asn)/glutamyl-tRNA(Gln) amidotransferase subunit C: gatC.
* Glycine => Glycyl-tRNA(Gly). ATP + Glycine + tRNA(Gly) <=> AMP + Diphosphate + Glycyl-tRNA(Gly) (R03654, EC 6.1.1.14). Catalysed by glycyl-tRNA synthetase alpha chain: glyQ (P0S91_00220); glycyl-tRNA synthetase beta chain: glyS (P0S91_18210).
* L-Histidine => L-Histidyl-tRNA(His). ATP + L-Histidine + tRNA(His) <=> AMP + Diphosphate + L-Histidyl-tRNA(His) (R03655, EC 6.1.1.21). Catalysed by histidyl-tRNA synthetase: hisS (P0S91_18545).
* L-Isoleucine => L-Isoleucyl-tRNA(Ile). ATP + L-Isoleucine + tRNA(Ile) <=> AMP + Diphosphate + L-Isoleucyl-tRNA(Ile) (R03656, EC 6.1.1.5). Catalysed by isoleucyl-tRNA synthetase: ileS (P0S91_16820).
* L-Leucine => L-Leucyl-tRNA. ATP + L-Leucine + tRNA(Leu) <=> AMP + Diphosphate + L-Leucyl-tRNA (R03657, EC 6.1.1.4). Catalysed by leucyl-tRNA synthetase: leuS (P0S91_05285).
* L-Lysine => L-Lysyl-tRNA. ATP + L-Lysine + tRNA(Lys) <=> AMP + Diphosphate + L-Lysyl-tRNA (R03658, EC 6.1.1.6). Catalysed by lysyl-tRNA synthetase, class II: lysS (P0S91_16060).
* L-Methionine => L-Methionyl-tRNA. ATP + L-Methionine + tRNA(Met) <=> AMP + Diphosphate + L-Methionyl-tRNA (R03659, EC 6.1.1.10). Catalysed by methionyl-tRNA synthetase: metG (P0S91_09735).
* L-Methionyl-tRNA + 10-Formyltetrahydrofolate <=> Tetrahydrofolate + N-Formylmethionyl-tRNA (R03940, EC 2.1.2.9). Catalysed by methionyl-tRNA formyltransferase: fmt (P0S91_01605).
* L-Phenylalanine => L-Phenylalanyl-tRNA(Phe). ATP + L-Phenylalanine + tRNA(Phe) <=> AMP + Diphosphate + L-Phenylalanyl-tRNA(Phe) (R03660, EC 6.1.1.20). Catalysed by phenylalanyl-tRNA synthetase alpha chain: pheS (P0S91_00330); phenylalanyl-tRNA synthetase beta chain: pheT (P0S91_23305).
* L-Proline => L-Prolyl-tRNA(Pro). ATP + L-Proline + tRNA(Pro) <=> AMP + Diphosphate + L-Prolyl-tRNA(Pro) (R03661, EC 6.1.1.15). Catalysed by prolyl-tRNA synthetase: P0S91_22940.
* L-Serine => L-Seryl-tRNA(Ser). ATP + L-Serine + tRNA(Ser) <=> AMP + Diphosphate + L-Seryl-tRNA(Ser) (R03662, EC 6.1.1.11). Catalysed by seryl-tRNA synthetase: serS (P0S91_06085).
* L-Threonine => L-Threonyl-tRNA(Thr). ATP + L-Threonine + tRNA(Thr) <=> AMP + Diphosphate + L-Threonyl-tRNA(Thr) (R03663, EC 6.1.1.3). Catalysed by threonyl-tRNA synthetase: thrS (P0S91_09580), thrS (P0S91_26055).
* L-Tryptophan => L-Tryptophanyl-tRNA(Trp). ATP + L-Tryptophan + tRNA(Trp) <=> AMP + Diphosphate + L-Tryptophanyl-tRNA(Trp) (R03664, EC 6.1.1.2). Catalysed by tryptophanyl-tRNA synthetase: trpS (P0S91_14700), trpS (P0S91_06925).
* L-Valine => L-Valyl-tRNA(Val). ATP + L-Valine + tRNA(Val) <=> AMP + Diphosphate + L-Valyl-tRNA(Val) (R03665, EC 6.1.1.9). Catalysed by valyl-tRNA synthetase: P0S91_21875.
* L-Aspartate => L-Aspartyl-tRNA(Asp). tRNA(Asp) + L-Aspartate + ATP <=> L-Aspartyl-tRNA(Asp) + Diphosphate + AMP (R05577, EC 6.1.1.12). Catalysed by aspartyl-tRNA synthetase: aspS (P0S91_18205).
* L-Glutamate => L-Glutamyl-tRNA(Glu). tRNA(Glu) + L-Glutamate + ATP <=> L-Glutamyl-tRNA(Glu) + Diphosphate + AMP (R05578, EC 6.1.1.17). Catalysed by glutamyl-tRNA synthetase: gltX (P0S91_03490).
* L-Serine => L-Seryl-tRNA(Sec). ATP + L-Serine + tRNA(Sec) <=> AMP + Diphosphate + L-Seryl-tRNA(Sec) (R08218, EC 6.1.1.11). Catalysed by seryl-tRNA synthetase: serS.
